Pyridoxine 5'-phosphate biosynthesis in Poriferisphaera corsica

Class: Cofactor biosynthesis. Proteins placed by automatic annotation (unreviewed entries).

Sub-pathway: pyridoxine 5'-phosphate from D-erythrose 4-phosphate
Step 5 of 5: pyridoxine 5'-phosphate synthase (EC 2.6.99.2). Genes: pdxJ (KS4_07880, A0A517YRC0)
  3-amino-2-oxopropyl phosphate + 1-deoxy-D-xylulose 5-phosphate = pyridoxine 5'-phosphate + phosphate + 2 H2O + H(+) [RHEA:15265]
